GMP biosynthesis in Altererythrobacter ishigakiensis

Class: Purine metabolism. Proteins placed by automatic annotation (unreviewed entries).

Sub-pathway: GMP from XMP (L-Gln route)
Step 1 of 1: GMP synthase (glutamine-hydrolyzing) (EC 6.3.5.2). Genes: guaA (JN10_0527, A0A562UTJ5)
  XMP + L-glutamine + ATP + H2O = GMP + L-glutamate + AMP + diphosphate + 2 H(+) [RHEA:11680]
